Organism: Malus domestica
Source: MapMan bin assignment (PLAZA 5.0)

Subgroup 1 (6):
MD02G1102300 MD08G1219600 MD09G1175500 MD15G1223800 MD15G1408200 MD17G1151300

Subgroup 2 (6):
MD04G1159300, MD12G1170500, MD00G1079200, MD12G1169300, MD02G1118500, MD15G1232800

Subgroup 3 (2):
MD02G1004400 MD15G1148100

MapMan bin: Multi-process regulation > phosphatidylinositol and inositol phosphate system > degradation > SAC phosphoinositide phosphatase activities
Identifier: 27.5.2.7
Parent bin: Multi-process regulation > phosphatidylinositol and inositol phosphate system > degradation
Child terms with annotated genes: Multi-process regulation > phosphatidylinositol and inositol phosphate system > degradation > SAC phosphoinositide phosphatase activities > SAC-group-I phosphoinositide 3,5-phosphatase (6); Multi-process regulation > phosphatidylinositol and inositol phosphate system > degradation > SAC phosphoinositide phosphatase activities > SAC-group-II  phosphoinositide 3-/4-phosphatase (6); Multi-process regulation > phosphatidylinositol and inositol phosphate system > degradation > SAC phosphoinositide phosphatase activities > SAC-group-III phosphoinositide phosphatase (2)
